Gut microbiome atlas model msp_1151: Taurine and hypotaurine metabolism
Organism: unclassified Succinivibrionaceae (metagenomic species pangenome msp_1151)
4 reactions.
The model file names no subsystems; reactions are grouped by the subsystem or pathway that their identifiers have in BiGG, VMH, KEGG or MetaCyc, so a group may be only a fragment of its pathway.

reaction | equation | compartment | EC | gene rule | PMID
rxn00173: Acetyl-CoA:orthophosphate acetyltransferase | Phosphate + Acetyl-CoA + H+ <-> CoA + Acetylphosphate | cytosol | 2.3.1.8 | - | -
rxn00225: ATP:acetate phosphotransferase | ADP + Acetylphosphate -> ATP + Acetate + H+ | cytosol | 2.7.2.1, 2.7.2.15 | - | -
rxn01758 | H2O + NAD + 3-Sulfinoalanine -> NADH + H+ + L-Cysteate | cytosol | - | - | -
rxn06025: (5-Glutamyl)-peptide:amino-acid 5-glutamyltransferase | H+ + Taurine + (5-L-Glutamyl)-peptide <-> 5-Glutamyl-taurine + Peptide | cytosol | 2.3.2.2 | - | -